A KEGG organism pathway
Organism: Urbifossiella limnaea (Prokaryotes > Bacteria > Planctomycetota > Urbifossiella)
Genes are placed on KEGG's reference pathway by orthology. The organism may not use every step.
Only part of this genome's gene assignments is listed here.

Reactions
  (R)-2-Methylmalate <=> 2-Methylmaleate. (R)-2-Methylmalate <=> 2-Methylmaleate + H2O (R03896, EC 4.2.1.35). Catalysed by 3-isopropylmalate/(R)-2-methylmalate dehydratase large subunit: dmdA (ETAA1_42060); 3-isopropylmalate/(R)-2-methylmalate dehydratase small subunit: dmdB (ETAA1_47940).
  2-Methylmaleate <=> D-erythro-3-Methylmalate. 2-Methylmaleate + H2O <=> D-erythro-3-Methylmalate (R03898, EC 4.2.1.35). Catalysed by 3-isopropylmalate/(R)-2-methylmalate dehydratase large subunit: dmdA; 3-isopropylmalate/(R)-2-methylmalate dehydratase small subunit: dmdB.
  Pyruvate => (S)-2-Acetolactate. (S)-2-Acetolactate + CO2 <=> 2 Pyruvate (R00226, EC 2.2.1.6). Catalysed by acetolactate synthase I/II/III large subunit: ilvB_1 (ETAA1_20810), ilvB_2 (ETAA1_46520); acetolactate synthase I/III small subunit: ilvH (ETAA1_51140).
  Itaconate <=> Itaconyl-CoA. ATP + Itaconate + CoA <=> ADP + Orthophosphate + Itaconyl-CoA (R02404, EC 6.2.1.5). Catalysed by succinyl-CoA synthetase alpha subunit: sucD (ETAA1_50200); succinyl-CoA synthetase beta subunit: sucC (ETAA1_01980).

The pathway described above: C5-Branched dibasic acid metabolism - Urbifossiella limnaea
KEGG pathway uli00660
Class: Metabolism > Carbohydrate metabolism
